Terpenoid backbone biosynthesis - Pandoraea vervacti
KEGG pathway pve00900
Organism: Pandoraea vervacti (Prokaryotes > Bacteria > Betaproteobacteria > Pandoraea)
Genes are placed on KEGG's reference pathway by orthology. The organism may not use every step.
Class: Metabolism > Metabolism of terpenoids and polyketides

[C5 isoprenoid biosynthesis, non-mevalonate pathway (module M00096, partly present)]
1) D-Glyceraldehyde 3-phosphate + Pyruvate <=> 1-Deoxy-D-xylulose 5-phosphate. Pyruvate + D-Glyceraldehyde 3-phosphate <=> 1-Deoxy-D-xylulose 5-phosphate + CO2 (R05636, EC 2.2.1.7). Catalysed by 1-deoxy-D-xylulose-5-phosphate synthase: UC34_07405, UC34_15980.
2) 1-Deoxy-D-xylulose 5-phosphate => 2-C-Methyl-D-erythritol 4-phosphate. 2-C-Methyl-D-erythritol 4-phosphate + NADP+ <=> 1-Deoxy-D-xylulose 5-phosphate + NADPH + H+ (R05688, EC 1.1.1.267). Catalysed by 1-deoxy-D-xylulose-5-phosphate reductoisomerase: UC34_11090.
3) 2-C-Methyl-D-erythritol 4-phosphate => 4-(Cytidine 5'-diphospho)-2-C-methyl-D-erythritol. 2-C-Methyl-D-erythritol 4-phosphate + CTP <=> 4-(Cytidine 5'-diphospho)-2-C-methyl-D-erythritol + Diphosphate (R05633, EC 2.7.7.60). Catalysed by 2-C-methyl-D-erythritol 4-phosphate cytidylyltransferase: UC34_14240.
4) 4-(Cytidine 5'-diphospho)-2-C-methyl-D-erythritol => 2-Phospho-4-(cytidine 5'-diphospho)-2-C-methyl-D-erythritol. 4-(Cytidine 5'-diphospho)-2-C-methyl-D-erythritol + ATP <=> 2-Phospho-4-(cytidine 5'-diphospho)-2-C-methyl-D-erythritol + ADP (R05634, EC 2.7.1.148). Catalysed by 4-diphosphocytidyl-2-C-methyl-D-erythritol kinase: UC34_02880.
5) 2-Phospho-4-(cytidine 5'-diphospho)-2-C-methyl-D-erythritol => 2-C-Methyl-D-erythritol 2,4-cyclodiphosphate. 2-Phospho-4-(cytidine 5'-diphospho)-2-C-methyl-D-erythritol <=> 2-C-Methyl-D-erythritol 2,4-cyclodiphosphate + CMP (R05637, EC 4.6.1.12). Catalysed by 2-C-methyl-D-erythritol 2,4-cyclodiphosphate synthase: UC34_14235.
6) 2-C-Methyl-D-erythritol 2,4-cyclodiphosphate => 1-Hydroxy-2-methyl-2-butenyl 4-diphosphate. 2-C-Methyl-D-erythritol 2,4-cyclodiphosphate + 2 Reduced ferredoxin <=> 1-Hydroxy-2-methyl-2-butenyl 4-diphosphate + H2O + 2 Oxidized ferredoxin (R08689, EC 1.17.7.1). Catalysed by (E)-4-hydroxy-3-methylbut-2-enyl-diphosphate synthase: UC34_09820. Alternatively: 1-Hydroxy-2-methyl-2-butenyl 4-diphosphate + H2O + Oxidized flavodoxin <=> 2-C-Methyl-D-erythritol 2,4-cyclodiphosphate + Reduced flavodoxin (R10859, EC 1.17.7.3). Catalysed by (E)-4-hydroxy-3-methylbut-2-enyl-diphosphate synthase: UC34_09820.
7) 1-Hydroxy-2-methyl-2-butenyl 4-diphosphate => Isopentenyl diphosphate. 1-Hydroxy-2-methyl-2-butenyl 4-diphosphate + 2 Reduced ferredoxin + 2 H+ <=> Isopentenyl diphosphate + 2 Oxidized ferredoxin + H2O (R05884, EC 1.17.7.4). Catalysed by 4-hydroxy-3-methylbut-2-en-1-yl diphosphate reductase: UC34_07385, UC34_19215.
8) Isopentenyl diphosphate <=> Dimethylallyl diphosphate. Reaction R01123. No gene is listed for this step.

[C10-C20 isoprenoid biosynthesis, bacteria (module M00364, partly present)]
1) Dimethylallyl diphosphate + Isopentenyl diphosphate => Geranyl diphosphate. Dimethylallyl diphosphate + Isopentenyl diphosphate <=> Diphosphate + Geranyl diphosphate (R01658, EC 2.5.1.1). Catalysed by farnesyl diphosphate synthase: UC34_15985.
2) Geranyl diphosphate + Isopentenyl diphosphate => trans,trans-Farnesyl diphosphate. Geranyl diphosphate + Isopentenyl diphosphate <=> Diphosphate + trans,trans-Farnesyl diphosphate (R02003, EC 2.5.1.10). Catalysed by farnesyl diphosphate synthase: UC34_15985.
3) trans,trans-Farnesyl diphosphate + Isopentenyl diphosphate => Geranylgeranyl diphosphate. Reaction R02061. No gene is listed for this step.

[Further reactions]
* Acetyl-CoA <=> Acetoacetyl-CoA. 2 Acetyl-CoA <=> CoA + Acetoacetyl-CoA (R00238, EC 2.3.1.16, 2.3.1.9). Catalysed by acetyl-CoA C-acetyltransferase: UC34_02185, UC34_13915, UC34_14305, UC34_14330, UC34_18705, UC34_06780.
* (S)-3-Hydroxy-3-methylglutaryl-CoA <=> (R)-Mevalonate. (R)-Mevalonate + CoA + 2 NAD+ <=> (S)-3-Hydroxy-3-methylglutaryl-CoA + 2 NADH + 2 H+ (R02081, EC 1.1.1.88). Catalysed by hydroxymethylglutaryl-CoA reductase: UC34_22035.
* trans-Anhydromevalonate 5-phosphate => Isopentenyl phosphate. trans-Anhydromevalonate 5-phosphate <=> Isopentenyl phosphate + CO2 (R12895, EC 4.1.1.126). Catalysed by flavin prenyltransferase: UC34_22110.
* 1-Hydroxy-2-methyl-2-butenyl 4-diphosphate => Dimethylallyl diphosphate. Dimethylallyl diphosphate + 2 Oxidized ferredoxin + H2O <=> 1-Hydroxy-2-methyl-2-butenyl 4-diphosphate + 2 Reduced ferredoxin + 2 H+ (R08210, EC 1.17.7.4). Catalysed by 4-hydroxy-3-methylbut-2-en-1-yl diphosphate reductase: UC34_07385, UC34_19215.
* trans,trans-Farnesyl diphosphate => di-trans,poly-cis-Undecaprenyl diphosphate. trans,trans-Farnesyl diphosphate + 8 Isopentenyl diphosphate <=> di-trans,poly-cis-Undecaprenyl diphosphate + 8 Diphosphate (R06447, EC 2.5.1.31). Catalysed by undecaprenyl diphosphate synthase: UC34_11080.
* trans,trans-Farnesyl diphosphate => all-trans-Octaprenyl diphosphate. trans,trans-Farnesyl diphosphate + 5 Isopentenyl diphosphate <=> all-trans-Octaprenyl diphosphate + 5 Diphosphate (R09248, EC 2.5.1.90). Catalysed by octaprenyl-diphosphate synthase: UC34_21630.
* S-Farnesyl protein => Protein C-terminal S-farnesyl-L-cysteine. S-Farnesyl protein + H2O <=> Protein C-terminal S-farnesyl-L-cysteine + Peptide (R09845, EC 3.4.24.84). Catalysed by STE24 endopeptidase: UC34_08530.
